Organism: Populus trichocarpa
Source: PlantGSEA

Genes (1):
- Potri.006G078900

Gene set: KEGG_U3_SMALL_NUCLEOLAR_RNA-ASSOCIATED_PROTEIN_21
U3 small nucleolar RNA-associated protein 21
